MapMan bin: Protein biosynthesis > organelle machinery > mitochondrial ribosome > large ribosomal subunit proteome > component mtRPL24
Species: Digitaria exilis
Database: MapMan bin assignment (PLAZA 5.0)
Identifier: 17.7.1.1.23
Parent bin: Protein biosynthesis > organelle machinery > mitochondrial ribosome > large ribosomal subunit proteome

Genes assigned to this bin (4):
Dexi8A01G0002270, Dexi3A01G0002190, Dexi3B01G0002210, Dexi8B01G0002080
